Vesicle trafficking > SNARE target membrane recognition and fusion complexes > R-type SNARE longin components > VAMP7-type protein
Arabidopsis thaliana, MapMan bin assignment (Mercator4 X4, Ensembl Plants 39)

Identifier: 22.8.5.1
Parent bin: Vesicle trafficking > SNARE target membrane recognition and fusion complexes > R-type SNARE longin components

Genes assigned to this bin (8):
- VAMP721 (vesicle-associated membrane protein 721)
- VAMP713 (vesicle-associated membrane protein 713)
- VAMP726 (vesicle-associated membrane protein 726)
- SAR1
- VAMP727 (vesicle-associated membrane protein 727)
- VAMP728 (vesicle-associated membrane protein 728)
- VAMP723 (vesicle-associated membrane protein 723)
- VAMP712 (vesicle-associated membrane protein 712)
